Purine nucleoside salvage in Siccibacter turicensis

Class: Purine metabolism. Proteins placed by automatic annotation (unreviewed entries).

Other members. Genes: C7G83_06110 (A0A2P8VMX9)
